Glyoxylate cycle in Paraburkholderia pallida

Class: Carbohydrate metabolism. Proteins placed by automatic annotation (unreviewed entries).

Sub-pathway: (S)-malate from isocitrate
Step 2 of 2: malate synthase (EC 2.3.3.9). Genes: E1956_11595 (A0A4P7CUH1), glcB (E1956_40560, A0A4V1B0T4)
  glyoxylate + acetyl-CoA + H2O = (S)-malate + CoA + H(+) [RHEA:18181]
